MapMan bin: RNA biosynthesis > RNA polymerase II-dependent transcription > transcription co-activation > TFIId complex > component SPT3/TAF13
Species: Vaccinium macrocarpon
Database: MapMan bin assignment (PLAZA 5.0)
Identifier: 15.3.4.2.8
Parent bin: RNA biosynthesis > RNA polymerase II-dependent transcription > transcription co-activation > TFIId complex

Genes assigned to this bin (2):
- vmacro02412
- vmacro15120
